UMP biosynthesis via de novo pathway in Oceanisphaera arctica

Class: Pyrimidine metabolism. Proteins placed by automatic annotation (unreviewed entries).

Sub-pathway: (S)-dihydroorotate from bicarbonate
Step 1 of 3: carbamoyl-phosphate synthase (glutamine-hydrolyzing) (EC 6.3.5.5); glutaminase (EC 3.5.1.2). Genes: carA (UN63_00810, A0A2P5TRU7)
  hydrogencarbonate + L-glutamine + 2 ATP + H2O = carbamoyl phosphate + L-glutamate + 2 ADP + phosphate + 2 H(+) [RHEA:18633]
  L-glutamine + H2O = L-glutamate + NH4(+) [RHEA:15889]
Step 1 of 3: carbamoyl-phosphate synthase (glutamine-hydrolyzing) (EC 6.3.5.5); carbamoyl-phosphate synthase (ammonia) (EC 6.3.4.16). Genes: carB (UN63_00815, A0A2P5TRP7)
  hydrogencarbonate + L-glutamine + 2 ATP + H2O = carbamoyl phosphate + L-glutamate + 2 ADP + phosphate + 2 H(+) [RHEA:18633]
  hydrogencarbonate + NH4(+) + 2 ATP = carbamoyl phosphate + 2 ADP + phosphate + 2 H(+) [RHEA:18029]
Step 2 of 3: aspartate carbamoyltransferase (EC 2.1.3.2). Genes: pyrB (UN63_15360, A0A2P5TIH3)
  carbamoyl phosphate + L-aspartate = N-carbamoyl-L-aspartate + phosphate + H(+) [RHEA:20013]
Step 3 of 3: dihydroorotase (EC 3.5.2.3). Genes: pyrC (UN63_04495, A0A2P5TPE8)
  (S)-dihydroorotate + H2O = N-carbamoyl-L-aspartate + H(+) [RHEA:24296]

Sub-pathway: orotate from (S)-dihydroorotate (quinone route)
Step 1 of 1: dihydroorotate dehydrogenase (quinone) (EC 1.3.5.2). Genes: pyrD (UN63_13000, A0A2P5TJV2)
  (S)-dihydroorotate + a quinone = orotate + a quinol [RHEA:30187]

Sub-pathway: UMP from orotate
Step 1 of 2: orotate phosphoribosyltransferase (EC 2.4.2.10). Genes: pyrE (UN63_14900, A0A2P5TIR3)
  orotidine 5'-phosphate + diphosphate = orotate + 5-phospho-alpha-D-ribose 1-diphosphate [RHEA:10380]
Step 2 of 2: orotidine-5'-phosphate decarboxylase (EC 4.1.1.23). Genes: pyrF (UN63_01650, A0A2P5TR24)
  orotidine 5'-phosphate + H(+) = UMP + CO2 [RHEA:11596]
